UDP-alpha-D-glucuronate biosynthesis in Hevea brasiliensis

Class: Nucleotide-sugar biosynthesis. Proteins placed by automatic annotation (unreviewed entries).

Sub-pathway: UDP-alpha-D-glucuronate from UDP-alpha-D-glucose
Step 1 of 1: UDP-glucose 6-dehydrogenase (EC 1.1.1.22). Genes: GH714_031633 (A0A6A6LIA6), GH714_020989 (A0A6A6MFJ9), GH714_040894 (A0A6A6MHT2), GH714_012525 (A0A6A6MK39), GH714_012578 (A0A6A6MNX0)
  UDP-alpha-D-glucose + 2 NAD(+) + H2O = UDP-alpha-D-glucuronate + 2 NADH + 3 H(+) [RHEA:23596]
